methylsalicylate biosynthesis

Organism: Zea mays CML228
Source: MaizeGDB_E2P2_CML228 E2P2 pathway table (computationally predicted pathway/genome database)

Steps:
1. S-adenosyl-L-methionine + salicylate => methylsalicylate + S-adenosyl-L-homocysteine (EC 2.1.1.274; RXN-6723)
   enzyme: salicylate carboxymethyltransferase, encoded by Zm00022ab124440, Zm00022ab157210

Genes (2): Zm00022ab124440, Zm00022ab157210

Identifier: PWY18C3-22
Pathway class: Salicylate Biosynthesis
Linked pathways: methylsalicylate -> methylsalicylate degradation -> phenylpropanoid volatiles glycoconjugation (tomato); salicylate -> salicylate biosynthesis II
Expected taxonomic range: Magnoliopsida
Expected taxonomic range: Magnoliopsida
References: PMID 9881368, 24692651, 23955880, 26197563, 16222805, 11960742, 20462477, 23383981, 12921438, 8880210, 17810266, 15283665, 17904410, 17916738, 17916698, 19131332, 21311035, 20070566, 20059742

Summary (from the reference record of this pathway):
The organic volatile methylsalicylate is one of the more than 400 identified volatile organic compounds (VOCs) in plants detected so far [PMID 9881368] which play important roles in defining taste and aroma in fruits such as tomato [PMID 24692651]. But VOCs also represent compounds involved in plant defense through luring predators to plants preyed on by pests [PMID 23955880, 26197563, 16222805] and reproductive biology by attracting pollinators [PMID 11960742, 20462477, 23383981, 12921438]. Although hundreds of VOCs have been found in tomato, methylsalicylate belongs to the few aroma and flavor forming volatile compounds which are above the range of olfactory threshold perceivable by humans. Methylsalicylate is the principal compound (98%) found in essential oil of the perennial plant wintergreen (Gaultheria procumbens) and has been frequently used as food and medicinal additive claimed to have contributed to a drop in cardiovascular mortality in the United States. On the other side, methylsalicylate has also been under investigation because of potential poisoning effects on humans [PMID 8880210]. The catalyzing enzyme, i.e. salicylate 1-O-methyltransferase has been first characterized from Clarkia breweri which is also a member of a new methyltransferase family referred to as SABATH. Salicylate is known as an hormone that is involved in systemic disease resistant in plants, also referred to as systemic acquired resistance (SAR) [PMID 17810266, 15283665, 17904410] but growing evidence points to methylsalicylate as the transmitted signal [PMID 17916738, 17916698, 19131332, 21311035]. However, in order to initiate SAR methylsalicylate must be converted back to salicylate at the target location because in many cases O-methylester of plant hormones have been shown to be ineffective (see methylsalicylate degradation). In tomato, a cDNA encoding a salicylate O-methyltransferase (SAMT1) has been identified, cloned and expressed in E. coli and subsequently subjected to biochemical assays to determine catalytic properties of the enzyme [PMID 20070566]. It could be demonstrated that the SAMT1 encoded protein was very specific for salicylate forming methylsalicylate, hence acting as a salicylate 1-O-methyltransferase. This finding was confirmed by in vivo experiments with sense and antisense transgenic plants either producing significantly more methylsalicylate than control plants or significantly less of the methylsalicylate product [PMID 20070566]. In addition, silencing SAMT1 resulted in a higher infection rate by spider mites (Tetranychus urticae) in tomato because this plant pest became virtually undetectable for their predators. The switching-off of SAMT1 also made tomato plants more prone towards the root fungus Fusarium oxysporum indicating that SAMT1 and its encoded enzyme is able to interfere with direct and indirect plant defense reactions [PMID 20059742].
